L-proline biosynthesis in Frankliniella occidentalis

Class: Amino-acid biosynthesis. Proteins placed by automatic annotation (unreviewed entries).

Sub-pathway: L-proline from L-glutamate 5-semialdehyde
Step 1 of 1: pyrroline-5-carboxylate reductase (EC 1.5.1.2). Genes: LOC113204104 (A0A6J1S2R8), LOC113218411 (A0A6J1TSW2)
  L-proline + NADP(+) = (S)-1-pyrroline-5-carboxylate + NADPH + 2 H(+) [RHEA:14109]
  L-proline + NAD(+) = (S)-1-pyrroline-5-carboxylate + NADH + 2 H(+) [RHEA:14105]
